One subsystem of Path2Models BMID000000142200, a genome-scale metabolic model of Amphimedon queenslandica: 9 reactions and 11 genes.
The model assigns no subsystems; reactions are grouped by the KEGG pathway of their KEGG reaction, so a group may be only a fragment of its pathway. Arrows are two-way because the pipeline did not curate directions.

1. 4-imidazolone-5-propanoate amidohydrolase, EC 3.5.2.7
   H(+) + H2O + 4-Imidazolone-5-propanoate <-> H(+) + N-formimidoyl-L-glutamate(1-)  (intracellular)
   Genes: LOC100634004

2. 5-Formiminotetrahydrofolate:L-glutamate N-formiminotransferase, EC 2.1.2.5, 4.3.1.4
   L-glutamate + 5-formimidoyltetrahydrofolate(2-) <-> N-formimidoyl-L-glutamate(1-) + (6S)-5,6,7,8-tetrahydrofolate  (intracellular)
   Genes: LOC100642146

3. N-Formimino-L-glutamate formiminohydrolase, EC 3.5.3.8
   H2O + N-formimidoyl-L-glutamate(1-) <-> formamide + L-glutamate  (intracellular)
   Genes: LOC100642146

4. 5-Amino-2-oxopentanoate:2-oxoglutarate aminotransferase, EC 2.6.1.9
   3-(imidazol-4-yl)-2-oxopropyl phosphate(2-) + L-glutamate <-> L-histidinol phosphate(1-) + 2-oxoglutarate  (intracellular)
   Genes: 100637807

5. 4,5-Dihydro-4-oxo-5-imidazolepropanoate hydro-lyase, EC 4.2.1.49
   H(+) + 4-Imidazolone-5-propanoate <-> H(+) + H2O + trans-urocanate  (intracellular)
   Genes: LOC100641237

6. L-histidine ammonia-lyase (urocanate-forming), EC 4.3.1.3
   NH4(+) + trans-urocanate <-> L-histidine zwitterion  (intracellular)
   Genes: LOC100633370

7. S-adenosyl-L-methionine:L-histidine N-methyltransferase, EC 2.1.1.-
   H(+) + S-adenosyl-L-homocysteine + N(pros)-methyl-L-histidine <-> L-histidine zwitterion + S-adenosyl-L-methionine  (intracellular)
   Genes: LOC100636137 or LOC100638845

8. Imidazole acetaldehyde:NAD+ oxidoreductase, EC 1.2.1.3
   2 H(+) + NADH(2-) + imidazole-4-acetate <-> imidazole-4-acetaldehyde + H2O + NAD(+)  (intracellular)
   Genes: LOC100632196 or LOC100634152 or LOC100641287

9. N-Methylhistamine:oxygen oxidoreductase (deaminating) (copper-containing), EC 1.4.3.4
   H2O + N(tele)-methylhistaminium + dioxygen <-> NH4(+) + hydrogen peroxide + 1-methylimidazole-4-acetaldehyde  (intracellular)
   Genes: LOC100632498

Subsystem: Histidine metabolism